RNA polymerase - Runella sp. SP2
KEGG pathway rup03020
Organism: Runella sp. SP2 (Prokaryotes > Bacteria > Bacteroidota > Runella)
Derived from the reference map by orthology, which does not show that the pathway is active here.
Class: Genetic Information Processing > Transcription

Genes:
  rpoB (DTQ70_23790): DNA-directed RNA polymerase subunit beta [K03043; EC 2.7.7.6]
  rpoC (DTQ70_23795): DNA-directed RNA polymerase subunit beta' [K03046; EC 2.7.7.6]
  DTQ70_22145: DNA-directed RNA polymerase subunit alpha [K03040; EC 2.7.7.6]
